D-ribose degradation in Proteus vulgaris

Class: Carbohydrate metabolism. Proteins placed by automatic annotation (unreviewed entries).

Sub-pathway: D-ribose 5-phosphate from beta-D-ribopyranose
Step 1 of 2: D-ribose pyranase (EC 5.4.99.62). Genes: rbsD (GTH24_03440, A0A6G6SGP1)
  beta-D-ribopyranose = beta-D-ribofuranose [RHEA:25432]
Step 2 of 2: ribokinase (EC 2.7.1.15). Genes: rbsK (GTH24_03420, A0A6G6SEZ0), rbsK (GTH24_10945, A0A6G6SIN3), rbsK (GTH24_06385, A0A6G6SKF4), rbsK (GTH24_19645, A0A6G6SN58)
  D-ribose + ATP = D-ribose 5-phosphate + ADP + H(+) [RHEA:13697]

Not placed at a step:
Member: deoxyribokinase (EC 2.7.1.229). Genes: rbsK (GTH24_01835, A0A6G6SFT3)
  2-deoxy-D-ribose + ATP = 2-deoxy-D-ribose 5-phosphate + ADP + H(+) [RHEA:30871]
